Nucleotide metabolism > pyrimidines > de novo biosynthesis
Lotus japonicus, MapMan bin assignment (MapMan store resource 543)

Identifier: 6.2.1
Parent bin: Nucleotide metabolism > pyrimidines
Child terms with annotated genes: Nucleotide metabolism > pyrimidines > de novo biosynthesis > carbamoyl phosphate synthetase heterodimer (2); Nucleotide metabolism > pyrimidines > de novo biosynthesis > aspartate transcarbamoylase (ATC) (1); Nucleotide metabolism > pyrimidines > de novo biosynthesis > dihydroorotase (PYR4) (2); Nucleotide metabolism > pyrimidines > de novo biosynthesis > dihydroorotate dehydrogenase (PYRD) (1); Nucleotide metabolism > pyrimidines > de novo biosynthesis > UMP synthase (UMPS) (2); Nucleotide metabolism > pyrimidines > de novo biosynthesis > CTP synthetase (CTPS) (4)

Nucleotide metabolism > pyrimidines > de novo biosynthesis > carbamoyl phosphate synthetase heterodimer (2):
lotjagi3g1v0161000, lotjagi1g1v0315900

Nucleotide metabolism > pyrimidines > de novo biosynthesis > aspartate transcarbamoylase (ATC) (1):
lotjagi1g1v0025700

Nucleotide metabolism > pyrimidines > de novo biosynthesis > dihydroorotase (PYR4) (2):
lotjagi5g1v0208000, lotjagi3g1v0453100

Nucleotide metabolism > pyrimidines > de novo biosynthesis > dihydroorotate dehydrogenase (PYRD) (1):
- lotjagi5g1v0353100

Nucleotide metabolism > pyrimidines > de novo biosynthesis > UMP synthase (UMPS) (2):
- lotjagi3g1v0111900
- lotjagi3g1v0320200

Nucleotide metabolism > pyrimidines > de novo biosynthesis > CTP synthetase (CTPS) (4):
- lotjagi3g1v0130200
- lotjagi3g1v0300500
- lotjagi4g1v0149400
- lotjagi5g1v0247000
